Organism: Hordeum vulgare
Source: MapMan bin assignment (PLAZA 5.0)

Genes assigned to this bin (6):
Horvu_MOREX_Un01G010600, Horvu_MOREX_5H01G215600, Horvu_MOREX_7H01G671000, Horvu_MOREX_6H01G445400, Horvu_MOREX_1H01G549300, Horvu_MOREX_2H01G305200

MapMan bin: Cell cycle organisation > DNA replication > initiation > GINS DNA replication fork maintenance complex > component PSF2
Identifier: 13.2.2.5.2
Parent bin: Cell cycle organisation > DNA replication > initiation > GINS DNA replication fork maintenance complex
